One subsystem of EMBL GEMs Maribacter arcticus DSM 23546, a genome-scale metabolic model of Maribacter arcticus DSM 23546: 3 reactions and 1 gene.
The model file names no subsystems; reactions are grouped by the subsystem or pathway that their identifiers have in BiGG, VMH, KEGG or MetaCyc, so a group may be only a fragment of its pathway.

1. Glucan hydrolysis by beta-1,4- and beta-1,3 glucosidase
   249 H2O + Beta-1,3/1,4-glucan (Barley, n=1500, Glc beta1->3,4 Glc) -> 250 Beta-1,3/1,4-glucan (Barley, n=6, Glc beta1->3,4 Glc)  (extracellular space)
   Genes: WP_079513417.1

2. Glucan hydrolysis by beta-1,4- and beta-1,3 glucosidase
   309 H2O + Beta-1,3/1,4-glucan (Barley, n=1500, Glc beta1->3,4 Glc) -> 180 Beta-1,3/1,4-glucan (Barley, n=4, Glc beta1->3,4 Glc) + 130 Beta-1,3/1,4-glucan (Barley, n=6, Glc beta1->3,4 Glc)  (extracellular space)
   Genes: WP_079513417.1

3. Glucan hydrolysis by beta-1,4- and beta-1,3 glucosidase
   374 H2O + Beta-1,3/1,4-glucan (Barley, n=1500, Glc beta1->3,4 Glc) -> 375 Beta-1,3/1,4-glucan (Barley, n=4, Glc beta1->3,4 Glc)  (extracellular space)
   Genes: WP_079513417.1

Subsystem: Glucan Metabolism